Organism: Candidatus Azobacteroides pseudotrichonymphae genomovar. CFP2 CfPt1-2, genome GCF_000010645.1 (Bacteroidota); 21 of 67 orthologous groups of one pathway present.

- DusA, tRNA-dihydrouridine synthase (COG0042; EC 1.3.1.91): CFPG_RS00660 (WP_012573145.1, 340 aa)
- MiaA, tRNA A37 N6-isopentenylltransferase MiaA (COG0324; EC 2.5.1.75): CFPG_RS01705 (WP_050720684.1, 304 aa), CFPG_RS03385 (WP_012573607.1, 307 aa)
- MiaB, tRNA A37 methylthiotransferase MiaB (COG0621; EC 2.8.4.3): CFPG_RS02840 (WP_012573514.1, 449 aa), CFPG_RS04290 (WP_012573742.1, 433 aa)
- TsaB, tRNA A37 threonylcarbamoyladenosine modification protein TsaB (COG1214): CFPG_RS04495 (WP_012573776.1, 226 aa)
- TsaC, tRNA A37 threonylcarbamoyladenosine synthetase subunit TsaC/SUA5/YrdC (COG0009; EC 2.7.7.87): CFPG_RS03455 (WP_041572547.1, 188 aa)
- TsaD, tRNA A37 threonylcarbamoyltransferase TsaD (COG0533; EC 2.3.1.234): CFPG_RS04345 (WP_012573753.1, 342 aa)
- TsaE, tRNA A37 threonylcarbamoyladenosine biosynthesis protein TsaE (COG0802): CFPG_RS04210 (WP_012573727.1, 136 aa)
- Trm11, tRNA G10 N-methylase Trm11 (COG1041; EC 2.1.1.214): CFPG_RS04545 (WP_012572995.1, 406 aa)
- TrmD, tRNA G37 N-methylase TrmD (COG0336; EC 2.1.1.228): CFPG_RS00215 (WP_012573064.1, 222 aa)
- MnmA, tRNA U34 2-thiouridine synthase MnmA/TrmU, contains the PP-loop ATPase domain (COG0482; EC 2.8.1.13): CFPG_RS01915 (WP_012573356.1, 355 aa)
- MnmE, tRNA U34 5-carboxymethylaminomethyl modifying GTPase MnmE/TrmE (COG0486): CFPG_RS01505 (WP_012573283.1, 464 aa)
- MnmG, tRNA U34 5-carboxymethylaminomethyl modifying enzyme MnmG/GidA (COG0445): CFPG_RS01550 (WP_012573290.1, 624 aa)
- PcnB, tRNA nucleotidyltransferase/poly(A) polymerase (COG0617; EC 2.7.7.72): CFPG_RS03815 (WP_012573688.1, 474 aa)
- QueA, S-adenosylmethionine:tRNA-ribosyltransferase-isomerase (queuine synthetase) (COG0809; EC 2.4.99.17): CFPG_RS02450 (WP_012573452.1, 354 aa)
- SpoU, tRNA G18 (ribose-2'-O)-methylase SpoU (COG0566; EC 2.1.1.34): CFPG_RS01775 (WP_012573333.1, 180 aa), CFPG_RS02380 (WP_012573439.1, 274 aa), CFPG_RS03510 (WP_012573630.1, 247 aa)
- TadA, tRNA(Arg) A34 adenosine deaminase TadA (COG0590; EC 3.5.4.33): CFPG_RS03390 (WP_012573608.1, 146 aa)
- Tgt, Queuine/archaeosine tRNA-ribosyltransferase (COG0343; EC 2.4.2.29): CFPG_RS05680 (WP_265348068.1, 39 aa), CFPG_RS05685 (WP_050720682.1, 66 aa)
- TilS, tRNA(Ile)-lysidine synthase TilS/MesJ or tRNA-C32 2-thiocytidine synthase TtcA (COG0037; EC 6.3.4.19;EC 2.8.1.-): CFPG_RS00020 (WP_012573028.1, 447 aa)
- TrmR, tRNA 5-hydroxyU34 O-methylase TrmR/YrrM (COG4122; EC 2.1.1.-): CFPG_RS01830 (WP_012573344.1, 209 aa)
- TruA, tRNA-U38,U39,U40 pseudouridine synthase TruA (COG0101; EC 5.4.99.12): CFPG_RS00835 (WP_012573177.1, 249 aa)
- TruB, tRNA-U55 pseudouridine synthase TruB (COG0130; EC 5.4.99.25): CFPG_RS02455 (WP_012573453.1, 226 aa)
Not found in this genome: MiaE (COG4445), TcdA (COG1179), Bud32 (COG3642), Pcc1 (COG2892), TrmB (COG0220), MnmC (COG4121), QueC (COG0603), QueD (COG0720), QueE (COG0602), QueFC (COG0780), QueG (COG1600), CCA1 (COG1746), Cgi121 (COG1617), Gcd14 (COG2519), Pus10 (COG1258), SEN2 (COG1676), SelU (COG2603), Tan1 (COG1818), RluF (COG1187), Thg1 (COG4021), TiaS (COG1571), TmcA (COG1444), TmcAL (COG1323), Trl1 (COG5324), Trm4 (COG0144), Trm5 (COG2520), Trm7 (COG0293), TrmA (COG2265), TrmFO (COG1206), TrmJ (COG0565), Dcm (COG0270), CmoB (COG0500), CmoM (COG2227), TapT (COG1187), TrmK (COG2384), TrmL (COG0219), TrmN6 (COG4123), TrmO (COG1720), TrmY (COG1901), Trm1 (COG1867), Trm10 (COG2419), Trm14 (COG0116), TruD (COG0585), Tyw1 (COG0731), Tyw3 (COG1590),  (COG2117)

Pathway or system: tRNA modification.
